TRNA-queuosine biosynthesis in Propionibacterium cyclohexanicum

Class: tRNA modification. Proteins placed by automatic annotation (unreviewed entries).

Member: tRNA-guanosine(34) preQ1 transglycosylase (EC 2.4.2.29). Genes: tgt (SAMN05443377_102168, A0A1H9Q733)
  7-aminomethyl-7-carbaguanine + guanosine(34) in tRNA = 7-aminomethyl-7-carbaguanosine(34) in tRNA + guanine [RHEA:24104]
